S-adenosylmethioninamine biosynthesis in Paenibacillus elgii

Class: Amine and polyamine biosynthesis. Proteins placed by automatic annotation (unreviewed entries).

Sub-pathway: S-adenosylmethioninamine from S-adenosyl-L-methionine
Step 1 of 1: adenosylmethionine decarboxylase (EC 4.1.1.50). Genes: speH (AV654_27815, A0A161S731)
  S-adenosyl-L-methionine + H(+) = S-adenosyl 3-(methylsulfanyl)propylamine + CO2 [RHEA:15981]
